# Vradi0122s00050 targets

Organism: Vigna radiata
Source: PlantRegMap
Method: promoter motif matches that lie in conserved elements or pass the FunTFBS conservation filter

Targets with a functional binding site (FunTFBS) (30):
Vradi10g04620, Vradi07g24970, Vradi05g14810, Vradi0384s00010, Vradi02g06250, Vradi08g16770, Vradi08g15030, Vradi05g19030, Vradi03g00520, Vradi09g02640, Vradi0227s00030, Vradi10g11210, Vradi05g22360, Vradi01g08910, Vradi0161s00100, Vradi07g07500, Vradi11g01780, Vradi08g17270, Vradi10g13090, Vradi01g00920, Vradi11g02080, Vradi07g18710, Vradi08g18430, Vradi05g16930, Vradi0335s00040,
Vradi10g05930, Vradi01g02240, Vradi0122s00030, Vradi05g07990, Vradi07g07830

Targets with a motif in a conserved element (372):
Vradi0007s01000, Vradi0007s02090, Vradi0007s02550, Vradi0023s00540, Vradi0043s00210, Vradi0048s00690, Vradi0051s00010, Vradi0073s00200, Vradi0083s00280, Vradi0083s00780, Vradi0083s00810, Vradi0083s00830, Vradi0083s01200, Vradi0086s00100, Vradi0086s00350, Vradi0086s00490, Vradi0100s00250, Vradi0108s00120, Vradi0129s00270, Vradi0137s00180, Vradi0146s00140, Vradi0146s00150, Vradi0149s00080, Vradi0158s00310, Vradi0165s00130,
Vradi0169s00260, Vradi0179s00350, Vradi0183s00200, Vradi0190s00280, Vradi01g00650, Vradi01g01520, Vradi01g01650, Vradi01g02060, Vradi01g02870, Vradi01g03350, Vradi01g03720, Vradi01g04290, Vradi01g05020, Vradi01g05250, Vradi01g05640, Vradi01g06540, Vradi01g06550, Vradi01g07770, Vradi01g09110, Vradi01g11020, Vradi01g12360, Vradi01g12690, Vradi01g13070, Vradi0221s00080, Vradi0223s00300,
Vradi0223s00430, Vradi0234s00230, Vradi0234s00370, Vradi0253s00260, Vradi0268s00110, Vradi0281s00100, Vradi0288s00010, Vradi0293s00060, Vradi0294s00020, Vradi0294s00110, Vradi02g00010, Vradi02g00390, Vradi02g00870, Vradi02g01860, Vradi02g02090, Vradi02g02110, Vradi02g02330, Vradi02g02440, Vradi02g02490, Vradi02g02790, Vradi02g03230, Vradi02g03680, Vradi02g04310, Vradi02g04990, Vradi02g05060,
Vradi02g05490, Vradi02g05610, Vradi02g05710, Vradi02g06550, Vradi02g07090, Vradi02g07260, Vradi02g07580, Vradi02g08620, Vradi02g08660, Vradi02g08710, Vradi02g09250, Vradi02g09520, Vradi02g09680, Vradi02g09810, Vradi02g10710, Vradi02g11810, Vradi02g12050, Vradi02g12110, Vradi02g13630, Vradi02g14080, Vradi0300s00060, Vradi0349s00090, Vradi0360s00070, Vradi0393s00070, Vradi03g00040,
Vradi03g00490, Vradi03g00950, Vradi03g01430, Vradi03g02270, Vradi03g02380, Vradi03g02530, Vradi03g02770, Vradi03g03400, Vradi03g03480, Vradi03g03560, Vradi03g04460, Vradi03g04470, Vradi03g04500, Vradi03g04610, Vradi03g05850, Vradi03g06780, Vradi03g07070, Vradi03g08040, Vradi03g08170, Vradi03g09550, Vradi03g09630, Vradi0405s00040, Vradi0428s00030, Vradi0445s00010, Vradi0458s00010,
Vradi0478s00020, Vradi04g00060, Vradi04g00980, Vradi04g01340, Vradi04g02240, Vradi04g04500, Vradi04g05920, Vradi04g06150, Vradi04g06330, Vradi04g07060, Vradi04g07690, Vradi04g08360, Vradi04g11240, Vradi0535s00010, Vradi05g00640, Vradi05g00780, Vradi05g02040, Vradi05g02720, Vradi05g03090, Vradi05g03210, Vradi05g05520, Vradi05g06320, Vradi05g07040, Vradi05g07120, Vradi05g07530,
Vradi05g07750, Vradi05g07820, Vradi05g08360, Vradi05g08500, Vradi05g08740, Vradi05g08930, Vradi05g09080, Vradi05g09140, Vradi05g09500, Vradi05g09870, Vradi05g10400, Vradi05g11010, Vradi05g11140, Vradi05g12120, Vradi05g12150, Vradi05g12210, Vradi05g12320, Vradi05g13580, Vradi05g13680, Vradi05g13790, Vradi05g14360, Vradi05g14480, Vradi05g14910, Vradi05g15560, Vradi05g16050,
Vradi05g16680, Vradi05g17060, Vradi05g17950, Vradi05g18470, Vradi05g19230, Vradi05g19310, Vradi05g19460, Vradi05g19740, Vradi05g20150, Vradi05g20360, Vradi05g20490, Vradi05g20550, Vradi05g20560, Vradi05g20590, Vradi05g21300, Vradi05g21500, Vradi05g22000, Vradi05g22010, Vradi05g22020, Vradi05g22830, Vradi0604s00010, Vradi06g00110, Vradi06g00580, Vradi06g01650, Vradi06g02690,
Vradi06g04480, Vradi06g04950, Vradi06g05060, Vradi06g05290, Vradi06g05400, Vradi06g05860, Vradi06g08440, Vradi06g08680, Vradi06g11250, Vradi06g14170, Vradi06g14350, Vradi06g14670, Vradi06g14760, Vradi06g14840, Vradi06g15030, Vradi06g15280, Vradi06g15450, Vradi06g16720, Vradi07g00680, Vradi07g03150, Vradi07g04220, Vradi07g04670, Vradi07g05240, Vradi07g06860, Vradi07g07410,
Vradi07g08740, Vradi07g09680, Vradi07g09830, Vradi07g10500, Vradi07g10850, Vradi07g11810, Vradi07g12200, Vradi07g12380, Vradi07g12880, Vradi07g12920, Vradi07g12930, Vradi07g13500, Vradi07g13540, Vradi07g14180, Vradi07g14450, Vradi07g14750, Vradi07g15140, Vradi07g15260, Vradi07g15640, Vradi07g15680, Vradi07g15750, Vradi07g15820, Vradi07g17060, Vradi07g17800, Vradi07g18170,
Vradi07g18560, Vradi07g19030, Vradi07g19100, Vradi07g19110, Vradi07g19490, Vradi07g20480, Vradi07g21850, Vradi07g21930, Vradi07g24320, Vradi07g24890, Vradi07g26310, Vradi07g26830, Vradi07g26850, Vradi07g27000, Vradi07g27610, Vradi07g27940, Vradi07g28420, Vradi07g28820, Vradi07g28890, Vradi07g30000, Vradi07g30930, Vradi07g31060, Vradi07g31200, Vradi07g31330, Vradi08g00380,
Vradi08g03530, Vradi08g03800, Vradi08g05150, Vradi08g05540, Vradi08g07550, Vradi08g08020, Vradi08g08050, Vradi08g09060, Vradi08g09160, Vradi08g09710, Vradi08g09770, Vradi08g12000, Vradi08g12190, Vradi08g12210, Vradi08g12450, Vradi08g12730, Vradi08g13330, Vradi08g16200, Vradi08g17150, Vradi08g17620, Vradi08g18580, Vradi08g18990, Vradi08g20500, Vradi08g21260, Vradi08g22130,
Vradi08g22450, Vradi08g22700, Vradi09g00350, Vradi09g00620, Vradi09g00930, Vradi09g00950, Vradi09g01150, Vradi09g01830, Vradi09g02210, Vradi09g02270, Vradi09g02500, Vradi09g02580, Vradi09g03130, Vradi09g03540, Vradi09g03740, Vradi09g03750, Vradi09g04890, Vradi09g05150, Vradi09g06020, Vradi09g06370, Vradi09g06840, Vradi09g07150, Vradi10g00630, Vradi10g01400, Vradi10g01760,
Vradi10g02290, Vradi10g03690, Vradi10g03970, Vradi10g05390, Vradi10g06690, Vradi10g07240, Vradi10g07810, Vradi10g09090, Vradi10g09420, Vradi10g09780, Vradi10g09890, Vradi10g09920, Vradi10g10120, Vradi10g11370, Vradi10g11630, Vradi10g12300, Vradi10g12830, Vradi10g13520, Vradi11g00150, Vradi11g00460, Vradi11g02160, Vradi11g02400, Vradi11g02470, Vradi11g02610, Vradi11g02840,
Vradi11g02950, Vradi11g03250, Vradi11g03950, Vradi11g04100, Vradi11g04630, Vradi11g05030, Vradi11g05070, Vradi11g06270, Vradi11g06490, Vradi11g06520, Vradi11g07100, Vradi11g07520, Vradi11g07910, Vradi11g08310, Vradi11g09340, Vradi11g10080, Vradi11g10230, Vradi11g10320, Vradi11g11320, Vradi11g11910, Vradi11g12370, Vradi11g13210
